AMP biosynthesis via de novo pathway in Actinocrispum wychmicini

Class: Purine metabolism. Proteins placed by automatic annotation (unreviewed entries).

Sub-pathway: AMP from IMP
Step 1 of 2: adenylosuccinate synthase (EC 6.3.4.4). Genes: purA (EV192_101657, A0A4R2JWN0)
  IMP + L-aspartate + GTP = N(6)-(1,2-dicarboxyethyl)-AMP + GDP + phosphate + 2 H(+) [RHEA:15753]
Step 2 of 2: adenylosuccinate lyase (EC 4.3.2.2). Genes: EV192_101682 (A0A4R2K534)
  (2S)-2-[5-amino-1-(5-phospho-beta-D-ribosyl)imidazole-4-carboxamido]succinate = 5-amino-1-(5-phospho-beta-D-ribosyl)imidazole-4-carboxamide + fumarate [RHEA:23920]
  N(6)-(1,2-dicarboxyethyl)-AMP = fumarate + AMP [RHEA:16853]
